One subsystem of Path2Models BMID000000141336, a genome-scale metabolic model of Ricinus communis: 19 reactions and 42 genes.
The model assigns no subsystems; reactions are grouped by the KEGG pathway of their KEGG reaction, so a group may be only a fragment of its pathway. Arrows are two-way because the pipeline did not curate directions.

1. ATP:(R)-glycerate 3-phosphotransferase, EC 2.7.1.31
   H(+) + 3-phospho-D-glycerate + ADP <=> D-glycerate + ATP  (intracellular)
   Genes: LOC8271345 [RCOM_0895280]
   KEGG R01514

2. D-Glyceraldehyde:NAD+ oxidoreductase, EC 1.2.1.3
   H2O + D-glyceraldehyde + NAD(+) <=> 2 H(+) + NADH(2-) + D-glycerate  (intracellular)
   Genes: LOC8259358 [RCOM_0083650] or LOC8282568 [RCOM_0527300] or LOC8277775 [RCOM_0563960] or LOC8289031 [RCOM_1511330]
   KEGG R01752

3. UDP-sulfoquinovose:diacylglycerol alpha-D-sulfoquinovosyltransferase
   UDP + a sulfoquinovosyldiacylglycerol <=> UDP-alpha-D-6-sulfoquinovose + 1,2-diacyl-sn-glycerol  (intracellular)
   Genes: LOC8269396 [RCOM_1152480]
   KEGG R06867

4. UDP-6-sulfo-6-deoxyglucose sulfohydrolase, EC 3.13.1.1
   H2O + UDP-alpha-D-6-sulfoquinovose <=> UDP-D-glucose(2-) + HSO(3)(-)  (intracellular)
   Genes: LOC8259571 [RCOM_0797290]
   KEGG R05775

5. Phospholipid:1,2-diacyl-sn-glycerol O-acyltransferase, EC 2.3.1.158
   H(+) + phospholipid derivative + 1,2-diacyl-sn-glycerol <=> a triacylglycerol + monoacylglycerol phosphate  (intracellular)
   Genes: LOC8284674 [RCOM_0653990] or LOC8272509 [RCOM_1046030] or LOC8266990 [RCOM_1185660]
   KEGG R05333

6. triacylglycerol acylhydrolase, EC 3.1.1.3, 3.1.1.34, 3.1.1.79
   H2O + a triacylglycerol <=> H(+) + 1,2-diacyl-sn-glycerol + fatty acid anion  (intracellular)
   Genes: LOC8268026 [RCOM_0254330] or LOC8272569 [RCOM_1047540]
   KEGG R01369, R02250

7. acyl-CoA:1,2-diacyl-sn-glycerol O-acyltransferase, EC 2.3.1.20
   CoA + a triacylglycerol <=> acyl-CoA + 1,2-diacyl-sn-glycerol  (intracellular)
   Genes: LOC8272569 [RCOM_1047540] or LOC8268026 [RCOM_0254330]
   KEGG R02251

8. UDPgalactose:1,2-diacylglycerol 3-beta-D-galactosyltransferase, EC 2.4.1.46
   H(+) + UDP + 1,2-diacyl-3-beta-D-galactosyl-sn-glycerol <=> 1,2-diacyl-sn-glycerol + UDP-alpha-D-galactose  (intracellular)
   Genes: LOC8263869 [RCOM_0003390] or LOC8274155 [RCOM_0920510]
   KEGG R02691

9. 1,2-diacyl-sn-glycerol 3-phosphate phosphohydrolase, EC 3.1.3.4, 3.1.3.81
   1,2-diacyl-sn-glycerol + phosphate <=> a 1,2-diacylglycerol-3-phosphate + H2O  (intracellular)
   Genes: LOC8278892 [RCOM_1590970] or LOC8278893 [RCOM_1590980] or LOC8267910 [RCOM_0729660] or LOC8284459 [RCOM_1470420]
   KEGG R02239

10. acyl-CoA:1-acyl-sn-glycerol-3-phosphate 2-O-acyltransferase, EC 2.3.1.51
   a 1,2-diacylglycerol-3-phosphate + CoA <=> 1-acyl-sn-glycerol 3-phosphate + acyl-CoA  (intracellular)
   Genes: LOC8278956 [RCOM_0090060] or LOC8268026 [RCOM_0254330] or LOC8264823 [RCOM_0623360] or LOC8279536 [RCOM_0938140] or LOC8274438 [RCOM_1577630] or LOC8260938 [RCOM_1593580] or LOC8265410 [RCOM_1684130]
   KEGG R02241

11. acyl-CoA:sn-glycerol-3-phosphate 1-O-acyltransferase, EC 2.3.1.15
   CoA + 1-acyl-sn-glycerol 3-phosphate <=> acyl-CoA + sn-glycerol 3-phosphate(2-)  (intracellular)
   Genes: LOC8258402 [RCOM_0040840] or LOC8278117 [RCOM_0235670] or LOC8263008 [RCOM_1033320] or LOC8269392 [RCOM_1151840] or LOC8278521 [RCOM_1316770] or LOC8267306 [RCOM_1346290] or LOC8282960 [RCOM_1419880] or LOC8261892 [RCOM_1615780]
   KEGG R00851

12. ATP:glycerol 3-phosphotransferase, EC 2.7.1.30
   H(+) + sn-glycerol 3-phosphate(2-) + ADP <=> ATP + alditol  (intracellular)
   Genes: LOC8282701 [RCOM_0901490]
   KEGG R00847

13. sn-glycerol-3-phosphate phosphohydrolase, EC 3.1.3.21
   H2O + sn-glycerol 3-phosphate(2-) <=> alditol + phosphate  (intracellular)
   Genes: LOC8282701 [RCOM_0901490]
   KEGG R00841

14. ATP:1,2-diacylglycerol 3-phosphotransferase, EC 2.7.1.107
   H(+) + a 1,2-diacylglycerol-3-phosphate + ADP <=> ATP + 1,2-diacyl-sn-glycerol  (intracellular)
   Genes: LOC8267910 [RCOM_0729660] or LOC8284459 [RCOM_1470420] or LOC8278892 [RCOM_1590970] or LOC8278893 [RCOM_1590980]
   KEGG R02240

15. 1,2-diacyl-sn-glycerol acylhydrolase, EC 3.1.1.-, 3.1.1.3, 3.1.1.79
   H2O + 1,2-diacyl-sn-glycerol <=> H(+) + a monoacylglycerol + fatty acid anion  (intracellular)
   Genes: LOC8268026 [RCOM_0254330]
   KEGG R02687, R05209

16. 3-beta-D-Galactosyl-1,2-diacylglycerol:mono-beta-D-galactosyldiacyl glycerol beta-D-galactosyltransferase, EC 2.4.1.184
   2 1,2-diacyl-3-beta-D-galactosyl-sn-glycerol <=> 3-[alpha-D-galactosyl-(1->6)-beta-D-galactosyl]-1,2-diacyl-sn-glycerol + 1,2-diacyl-sn-glycerol  (intracellular)
   Genes: LOC8263556 [RCOM_0322290] or LOC8258532 [RCOM_1614470]
   KEGG R04472

17. R04469, EC 2.4.1.241
   H(+) + UDP + 3-[alpha-D-galactosyl-(1->6)-beta-D-galactosyl]-1,2-diacyl-sn-glycerol <=> UDP-alpha-D-galactose + 1,2-diacyl-3-beta-D-galactosyl-sn-glycerol  (intracellular)
   Genes: LOC8263556 [RCOM_0322290] or LOC8258532 [RCOM_1614470]
   KEGG R04469

18. Digalactosyl-diacylglycerol galactohydrolase, EC 3.2.1.22
   3-[alpha-D-galactosyl-(1->6)-beta-D-galactosyl]-1,2-diacyl-sn-glycerol + H2O <=> D-galactopyranose + 1,2-diacyl-3-beta-D-galactosyl-sn-glycerol  (intracellular)
   Genes: LOC8286475 [RCOM_0612700] or LOC8259536 [RCOM_0689610] or LOC8278538 [RCOM_0934840] or LOC8260752 [RCOM_1454540] or LOC8260754 [RCOM_1454560] or LOC8260757 [RCOM_1454590]
   KEGG R04470

19. ATP:glycerone phosphotransferase, EC 2.7.1.29
   H(+) + ADP + glycerone phosphate <=> ATP + glycerone  (intracellular)
   Genes: LOC8287868 [RCOM_0135430]
   KEGG R01011

Genes: LOC8271345, LOC8259571, LOC8284674, LOC8272509, LOC8266990, LOC8269396, LOC8263556, LOC8258532, LOC8268026, LOC8272569, LOC8263869, LOC8274155, LOC8278892, LOC8278893, LOC8267910, LOC8284459, LOC8278956, LOC8264823, LOC8279536, LOC8274438, LOC8260938, LOC8265410, LOC8258402, LOC8278117, LOC8263008, LOC8269392, LOC8278521, LOC8267306, LOC8282960, LOC8261892, LOC8287868, LOC8282701, LOC8259358, LOC8282568, LOC8277775, LOC8289031, LOC8286475, LOC8259536, LOC8278538, LOC8260752, LOC8260754, LOC8260757

Subsystem: Glycerolipid metabolism